Organism: Aureimonas jatrophae. Proteins placed by automatic annotation (unreviewed entries).

Member: glycine hydroxymethyltransferase (EC 2.1.2.1); D-alanine 2-hydroxymethyltransferase (EC 2.1.2.7). Genes: glyA (SAMN05192530_103314, A0A1H0GT77)
  (6R)-5,10-methylene-5,6,7,8-tetrahydrofolate + glycine + H2O = (6S)-5,6,7,8-tetrahydrofolate + L-serine [RHEA:15481]
  (6R)-5,10-methylene-5,6,7,8-tetrahydrofolate + D-alanine + H2O = 2-methylserine + (6S)-5,6,7,8-tetrahydrofolate [RHEA:10064]
Member: methylenetetrahydrofolate reductase (NADH) (EC 1.5.1.54); methylenetetrahydrofolate reductase [NAD(P)H] (EC 1.5.1.20). Genes: SAMN05192530_101240 (A0A1H0CC91)
  (6S)-5-methyl-5,6,7,8-tetrahydrofolate + NAD(+) = (6R)-5,10-methylene-5,6,7,8-tetrahydrofolate + NADH + H(+) [RHEA:19821]
Member: formate--tetrahydrofolate ligase (EC 6.3.4.3). Genes: fhs (SAMN05192530_102102, A0A1H0ELZ7)
  (6S)-5,6,7,8-tetrahydrofolate + formate + ATP = (6R)-10-formyltetrahydrofolate + ADP + phosphate [RHEA:20221]
Member: methylenetetrahydrofolate dehydrogenase (NADP(+)) (EC 1.5.1.5); methenyltetrahydrofolate cyclohydrolase (EC 3.5.4.9). Genes: folD (SAMN05192530_101623, A0A1H0D6I0)
  (6R)-5,10-methylene-5,6,7,8-tetrahydrofolate + NADP(+) = (6R)-5,10-methenyltetrahydrofolate + NADPH [RHEA:22812]
  (6R)-5,10-methenyltetrahydrofolate + H2O = (6R)-10-formyltetrahydrofolate + H(+) [RHEA:23700]

Pathway: tetrahydrofolate interconversion (one-carbon metabolism) in Aureimonas jatrophae.
